EMBL GEMs Jejuia pallidilutea JCM 19301: Glycerophospholipid metabolism
Organism: Jejuia pallidilutea JCM 19301
78 reactions and 3 genes.
The model file names no subsystems; reactions are grouped by the subsystem or pathway that their identifiers have in BiGG, VMH, KEGG or MetaCyc, so a group may be only a fragment of its pathway.

- 2-Acyl-sn-glycero-3-phosphoethanolamine (n-C12:0) + ATP + Dodecanoate (n-C12:0) → AMP + Phosphatidylethanolamine (didodecanoyl, n-C12:0) + Diphosphate in the cytosol. 2-acyl-glycerophospho-ethanolamine acyltransferase (n-C12:0), no gene assigned.
- 2-Acyl-sn-glycero-3-phosphoethanolamine (n-C14:0) + ATP + Tetradecanoate (n-C14:0) → AMP + Phosphatidylethanolamine (ditetradecanoyl, n-C14:0) + Diphosphate in the cytosol. 2-acyl-glycerophospho-ethanolamine acyltransferase (n-C14:0), no gene assigned.
- 2-Acyl-sn-glycero-3-phosphoethanolamine (n-C14:1) + ATP + Tetradecenoate (n-C14:1) → AMP + Phosphatidylethanolamine (ditetradec-7-enoyl, n-C14:1) + Diphosphate in the cytosol. 2-acyl-glycerophospho-ethanolamine acyltransferase (n-C14:1), no gene assigned.
- 2-Acyl-sn-glycero-3-phosphoethanolamine (n-C16:0) + ATP + Hexadecanoate (n-C16:0) → AMP + Phosphatidylethanolamine (dihexadecanoyl, n-C16:0) + Diphosphate in the cytosol. 2-acyl-glycerophospho-ethanolamine acyltransferase (n-C16:0) (EC 2.3.1.40), no gene assigned.
- 2-Acyl-sn-glycero-3-phosphoethanolamine (n-C16:1) + ATP + Hexadecenoate (n-C16:1) → AMP + Phosphatidylethanolamine (dihexadec-9enoyl, n-C16:1) + Diphosphate in the cytosol. 2-acyl-glycerophospho-ethanolamine acyltransferase (n-C16:1), no gene assigned.
- 2-Acyl-sn-glycero-3-phosphoethanolamine (n-C18:1) + ATP + Octadecenoate (n-C18:1) → AMP + Phosphatidylethanolamine (dioctadec-11-enoyl, n-C18:1) + Diphosphate in the cytosol. 2-acyl-glycerophospho-ethanolamine acyltransferase (n-C18:1), no gene assigned.
- 2-Acyl-sn-glycero-3-phosphoglycerol (n-C12:0) + ATP + Dodecanoate (n-C12:0) → AMP + Phosphatidylglycerol (didodecanoyl, n-C12:0) + Diphosphate in the cytosol. 2-acyl-glycerophospho-glycerol acyltransferase (n-C12:0), no gene assigned.
- 2-Acyl-sn-glycero-3-phosphoglycerol (n-C14:0) + ATP + Tetradecanoate (n-C14:0) → AMP + Phosphatidylglycerol (ditetradecanoyl, n-C14:0) + Diphosphate in the cytosol. 2-acyl-glycerophospho-glycerol acyltransferase (n-C14:0), no gene assigned.
- 2-Acyl-sn-glycero-3-phosphoglycerol (n-C16:0) + ATP + Hexadecanoate (n-C16:0) → AMP + Phosphatidylglycerol (dihexadecanoyl, n-C16:0) + Diphosphate in the cytosol. 2-acyl-glycerophospho-glycerol acyltransferase (n-C16:0), no gene assigned.
- 2-Acyl-sn-glycero-3-phosphoglycerol (n-C18:0) + ATP + Octadecanoate (n-C18:0) → AMP + Phosphatidylglycerol (dioctadecanoyl, n-C18:0) + Diphosphate in the cytosol. 2-acyl-glycerophospho-glycerol acyltransferase (n-C18:0), no gene assigned.
- 2-Acyl-sn-glycero-3-phosphoglycerol (n-C18:1) + ATP + Octadecenoate (n-C18:1) → AMP + Phosphatidylglycerol (dioctadec-11-enoyl, n-C18:1) + Diphosphate in the cytosol. 2-acyl-glycerophospho-glycerol acyltransferase (n-C18:1), no gene assigned.
- 1,2-Diacyl-sn-glycerol (dihexadecanoyl, n-C16:0) + ATP → ADP + H+ + 1,2-dihexadecanoyl-sn-glycerol 3-phosphate in the cytosol. Diacylglycerol kinase (n-C16:0) (EC 2.7.1.107), no gene assigned.
- CTP + H+ + 1,2-dihexadecanoyl-sn-glycerol 3-phosphate → CDP-1,2-dihexadecanoylglycerol + Diphosphate in the cytosol. CDP-diacylglycerol synthetase (n-C16:0) (EC 2.7.7.41), no gene assigned.
- CDP-1,2-dihexadecanoylglycerol + Myo-Inositol → CMP + H+ + Phosphatidyl 1D myo inositol in the cytosol. CDPPT160, no gene assigned.
- 1,2-Diacyl-sn-glycerol (dihexadec-9-enoyl, n-C16:1) + ATP → ADP + H+ + 1,2-dihexadec-9-enoyl-sn-glycerol 3-phosphate in the cytosol. Diacylglycerol kinase (n-C16:1), no gene assigned.
- CTP + H+ + 1,2-dihexadec-9-enoyl-sn-glycerol 3-phosphate → CDP-1,2-dihexadec-9-enoylglycerol + Diphosphate in the cytosol. CDP-diacylglycerol synthetase (n-C16:1) (EC 2.7.7.41), no gene assigned.
- CDP-1,2-dihexadec-9-enoylglycerol + Glycerol 3-phosphate → CMP + H+ + Phosphatidylglycerophosphate (dihexadec-9-enoyl, n-C16:1) in the cytosol. Phosphatidylglycerol synthase (n-C16:1) (EC 2.7.8.5), no gene assigned.
- H2O + Phosphatidylglycerophosphate (dihexadec-9-enoyl, n-C16:1) → Phosphatidylglycerol (dihexadec-9-enoyl, n-C16:1) + Phosphate in the cytosol. Phosphatidylglycerol phosphate phosphatase (n-C16:1) (EC 3.1.3.27), no gene assigned.
- 1,2-Diacyl-sn-glycerol (dioctadec-11-enoyl, n-C18:1) + ATP → ADP + H+ + 1,2-dioctadec-11-enoyl-sn-glycerol 3-phosphate in the cytosol. Diacylglycerol kinase (n-C18:1), no gene assigned.
- CTP + H+ + 1,2-dioctadec-11-enoyl-sn-glycerol 3-phosphate → CDP-1,2-dioctadec-11-enoylglycerol + Diphosphate in the cytosol. CDP-diacylglycerol synthetase (n-C18:1) (EC 2.7.7.41), no gene assigned.
- CDP-1,2-dioctadec-11-enoylglycerol + Glycerol 3-phosphate → CMP + H+ + Phosphatidylglycerophosphate (dioctadec-11-enoyl, n-C18:1) in the cytosol. Phosphatidylglycerol synthase (n-C18:1) (EC 2.7.8.5), no gene assigned.
- CDP-1,2-dioctadec-11-enoylglycerol + L-Serine → CMP + H+ + Phosphatidylserine (dioctadec-11-enoyl, n-C18:1) in the cytosol. Phosphatidylserine syntase (n-C18:1) (EC 2.7.8.8), no gene assigned.
- H+ + Phosphatidylserine (dioctadec-11-enoyl, n-C18:1) → CO2 + Phosphatidylethanolamine (dioctadec-11-enoyl, n-C18:1) in the cytosol. Phosphatidylserine decarboxylase (n-C18:1) (EC 4.1.1.65), encoded by WP_042245099.1.
- Sn-Glycero-3-phosphoethanolamine + H2O → Ethanolamine + Glycerol 3-phosphate + H+ in the cytosol. Glycerophosphodiester phosphodiesterase (Glycerophosphoethanolamine) (EC 3.1.4.46), encoded by WP_042245721.1.
- Dodecanoyl-ACP (n-C12:0ACP) + Glycerol 3-phosphate → 1-dodecanoyl-sn-glycerol 3-phosphate + Acyl carrier protein in the cytosol. Glycerol-3-phosphate acyltransferase (C12:0) (EC 2.3.1.15), no gene assigned.
- 1-dodecanoyl-sn-glycerol 3-phosphate + Dodecanoyl-ACP (n-C12:0ACP) → Acyl carrier protein + 1,2-didodecanoyl-sn-glycerol 3-phosphate in the cytosol. 1-tetradecanoyl-sn-glycerol 3-phosphate O-acyltransferase (n-C12:0) (EC 2.3.1.51), no gene assigned.
- Glycerol 3-phosphate + Myristoyl-ACP (n-C14:0ACP) → 1-tetradecanoyl-sn-glycerol 3-phosphate + Acyl carrier protein in the cytosol. Glycerol-3-phosphate acyltransferase (C14:0) (EC 2.3.1.15), no gene assigned.
- 1-tetradecanoyl-sn-glycerol 3-phosphate + Myristoyl-ACP (n-C14:0ACP) → Acyl carrier protein + 1,2-ditetradecanoyl-sn-glycerol 3-phosphate in the cytosol. 1-tetradecanoyl-sn-glycerol 3-phosphate O-acyltransferase (n-C14:0) (EC 2.3.1.51), no gene assigned.
- CTP + H+ + 1,2-ditetradecanoyl-sn-glycerol 3-phosphate → CDP-1,2-ditetradecanoylglycerol + Diphosphate in the cytosol. CDP-diacylglycerol synthetase (n-C14:0) (EC 2.7.7.41), no gene assigned.
- CDP-1,2-ditetradecanoylglycerol + H2O → CMP + 2 H+ + 1,2-ditetradecanoyl-sn-glycerol 3-phosphate in the cytosol. CDP-Diacylglycerol pyrophostatase (n-C14:0) (EC 3.6.1.26), no gene assigned.
- Glycerol 3-phosphate + Cis-tetradec-7-enoyl-[acyl-carrier protein] (n-C14:1) → 1-tetradec-7-enoyl-sn-glycerol 3-phosphate + Acyl carrier protein in the cytosol. Glycerol-3-phosphate acyltransferase (C14:1) (EC 2.3.1.15), no gene assigned.
- 1-tetradec-7-enoyl-sn-glycerol 3-phosphate + Cis-tetradec-7-enoyl-[acyl-carrier protein] (n-C14:1) → Acyl carrier protein + 1,2-ditetradec-7-enoyl-sn-glycerol 3-phosphate in the cytosol. 1-tetradec-7-enoyl-sn-glycerol 3-phosphate O-acyltransferase (n-C14:1) (EC 2.3.1.51), no gene assigned.
- CTP + H+ + 1,2-ditetradec-7-enoyl-sn-glycerol 3-phosphate → CDP-1,2-ditetradec-7-enoylglycerol + Diphosphate in the cytosol. CDP-diacylglycerol synthetase (n-C14:1) (EC 2.7.7.41), no gene assigned.
- CDP-1,2-ditetradec-7-enoylglycerol + Glycerol 3-phosphate → CMP + H+ + Phosphatidylglycerophosphate (ditetradec-7-enoyl, n-C14:1) in the cytosol. Phosphatidylglycerol synthase (n-C14:1), no gene assigned.
- H2O + Phosphatidylglycerophosphate (ditetradec-7-enoyl, n-C14:1) → Phosphatidylglycerol (ditetradec-7-enoyl, n-C14:1) + Phosphate in the cytosol. Phosphatidylglycerol phosphate phosphatase (n-C14:1), no gene assigned.
- Glycerol 3-phosphate + Cis-hexadec-9-enoyl-[acyl-carrier protein] (n-C16:1) → 1-hexadec-9-enoyl-sn-glycerol 3-phosphate + Acyl carrier protein in the cytosol. Glycerol-3-phosphate acyltransferase (C16:1) (EC 2.3.1.15), no gene assigned.
- 1-hexadec-9-enoyl-sn-glycerol 3-phosphate + Cis-hexadec-9-enoyl-[acyl-carrier protein] (n-C16:1) → Acyl carrier protein + 1,2-dihexadec-9-enoyl-sn-glycerol 3-phosphate in the cytosol. 1-hexadec-7-enoyl-sn-glycerol 3-phosphate O-acyltransferase (n-C16:1) (EC 2.3.1.51), no gene assigned.
- Glycerol 3-phosphate + Octadecanoyl-ACP (n-C18:0ACP) → 1-octadecanoyl-sn-glycerol 3-phosphate + Acyl carrier protein in the cytosol. Glycerol-3-phosphate acyltransferase (C18:0) (EC 2.3.1.15), no gene assigned.
- 1-octadecanoyl-sn-glycerol 3-phosphate + Octadecanoyl-ACP (n-C18:0ACP) → Acyl carrier protein + 1,2-dioctadecanoyl-sn-glycerol 3-phosphate in the cytosol. 1-octadecanoyl-sn-glycerol 3-phosphate O-acyltransferase (n-C18:0) (EC 2.3.1.51), no gene assigned.
- CTP + H+ + 1,2-dioctadecanoyl-sn-glycerol 3-phosphate → CDP-1,2-dioctadecanoylglycerol + Diphosphate in the cytosol. CDP-diacylglycerol synthetase (n-C18:0) (EC 2.7.7.41), no gene assigned.
- CDP-1,2-dioctadecanoylglycerol + L-Serine → CMP + H+ + Phosphatidylserine (dioctadecanoyl, n-C18:0) in the cytosol. Phosphatidylserine syntase (n-C18:0) (EC 2.7.8.8), no gene assigned.
- H+ + Phosphatidylserine (dioctadecanoyl, n-C18:0) → CO2 + Phosphatidylethanolamine (dioctadecanoyl, n-C18:0) in the cytosol. Phosphatidylserine decarboxylase (n-C18:0) (EC 4.1.1.65), encoded by WP_042245099.1.
- Glycerol 3-phosphate + Cis-octadec-11-enoyl-[acyl-carrier protein] (n-C18:1) → 1-octadec-11-enoyl-sn-glycerol 3-phosphate + Acyl carrier protein in the cytosol. Glycerol-3-phosphate acyltransferase (C18:1) (EC 2.3.1.15), no gene assigned.
- 1-octadec-11-enoyl-sn-glycerol 3-phosphate + Cis-octadec-11-enoyl-[acyl-carrier protein] (n-C18:1) → Acyl carrier protein + 1,2-dioctadec-11-enoyl-sn-glycerol 3-phosphate in the cytosol. 1-octadec-7-enoyl-sn-glycerol 3-phosphate O-acyltransferase (n-C18:1) (EC 2.3.1.51), no gene assigned.
- Glycerophosphoglycerol + H2O → Glycerol + Glycerol 3-phosphate + H+ in the cytosol. Glycerophosphodiester phosphodiesterase (Glycerophosphoglycerol) (EC 3.1.4.46), encoded by WP_042245721.1.
- H2O + 1,2-dihexadec-9-enoyl-sn-glycerol 3-phosphate → 1,2-Diacyl-sn-glycerol (dihexadec-9-enoyl, n-C16:1) + Phosphate in the periplasm. Phosphatidate phosphatase (periplasmic, n-C16:1), no gene assigned.
- H2O + 1,2-dioctadec-11-enoyl-sn-glycerol 3-phosphate → 1,2-Diacyl-sn-glycerol (dioctadec-11-enoyl, n-C18:1) + Phosphate in the periplasm. Phosphatidate phosphatase (periplasmic, n-C18:1), no gene assigned.
- H2O + Phosphatidylglycerophosphate (dioctadec-11-enoyl, n-C18:1) → Phosphatidylglycerol (dioctadec-11-enoyl, n-C18:1) + Phosphate in the periplasm. Phosphatidylglycerol phosphate phosphatase (periplasm, n-C18:1) (EC 3.1.3.27), no gene assigned.
- H2O + Phosphatidylglycerol (dioctadec-11-enoyl, n-C18:1) → 2-Acyl-sn-glycero-3-phosphoglycerol (n-C18:1) + H+ + Octadecenoate (n-C18:1) in the periplasm. Phospholipase A1 (phosphatidylglycerol, n-C18:1) (periplasm), no gene assigned.
- H2O + Phosphatidylglycerol (dioctadec-11-enoyl, n-C18:1) → 1-Acyl-sn-glycero-3-phosphoglycerol (n-C18:1) + H+ + Octadecenoate (n-C18:1) in the periplasm. Phospholipase A2 (phosphatidylglycerol, n-C18:1) (periplasm), no gene assigned.
- 1-Acyl-sn-glycero-3-phosphoglycerol (n-C18:1) + H2O → Glycerophosphoglycerol + H+ + Octadecenoate (n-C18:1) in the periplasm. Lysophospholipase L1 (2-acylglycerophosphoglycerol, n-C18:1) (periplasm), encoded by WP_042246378.1.
- Glycerophosphoglycerol + H2O → Glycerol + Glycerol 3-phosphate + H+ in the periplasm. Glycerophosphodiester phosphodiesterase (Glycerophosphoglycerol) (EC 3.1.4.46), no gene assigned.
- H2O + Phosphatidylethanolamine (didodecanoyl, n-C12:0) → 2-Acyl-sn-glycero-3-phosphoethanolamine (n-C12:0) + Dodecanoate (n-C12:0) + H+ in the periplasm. Phospholipase A1 (phosphatidylethanolamine, n-C12:0) (periplasm), no gene assigned.
- H2O + Phosphatidylethanolamine (ditetradecanoyl, n-C14:0) → 2-Acyl-sn-glycero-3-phosphoethanolamine (n-C14:0) + H+ + Tetradecanoate (n-C14:0) in the periplasm. Phospholipase A1 (phosphatidylethanolamine, n-C14:0) (periplasm), no gene assigned.
- H2O + Phosphatidylethanolamine (ditetradec-7-enoyl, n-C14:1) → 2-Acyl-sn-glycero-3-phosphoethanolamine (n-C14:1) + H+ + Tetradecenoate (n-C14:1) in the periplasm. Phospholipase A1 (phosphatidylethanolamine, n-C14:1) (periplasm), no gene assigned.
- H2O + Phosphatidylethanolamine (dihexadecanoyl, n-C16:0) → 2-Acyl-sn-glycero-3-phosphoethanolamine (n-C16:0) + H+ + Hexadecanoate (n-C16:0) in the periplasm. Phospholipase A1 (phosphatidylethanolamine, n-C16:0) (periplasm) (EC 3.1.1.32), no gene assigned.
- H2O + Phosphatidylethanolamine (dihexadec-9enoyl, n-C16:1) → 2-Acyl-sn-glycero-3-phosphoethanolamine (n-C16:1) + H+ + Hexadecenoate (n-C16:1) in the periplasm. Phospholipase A1 (phosphatidylethanolamine, n-C16:1) (periplasm), no gene assigned.
- H2O + Phosphatidylethanolamine (dioctadec-11-enoyl, n-C18:1) → 2-Acyl-sn-glycero-3-phosphoethanolamine (n-C18:1) + H+ + Octadecenoate (n-C18:1) in the periplasm. Phospholipase A1 (phosphatidylethanolamine, n-C18:1) (periplasm), no gene assigned.
- H2O + Phosphatidylglycerol (didodecanoyl, n-C12:0) → 2-Acyl-sn-glycero-3-phosphoglycerol (n-C12:0) + Dodecanoate (n-C12:0) + H+ in the periplasm. Phospholipase A1 (phosphatidylglycerol, n-C12:0) (periplasm), no gene assigned.
- H2O + Phosphatidylglycerol (ditetradecanoyl, n-C14:0) → 2-Acyl-sn-glycero-3-phosphoglycerol (n-C14:0) + H+ + Tetradecanoate (n-C14:0) in the periplasm. Phospholipase A1 (phosphatidylglycerol, n-C14:0) (periplasm), no gene assigned.
- H2O + Phosphatidylglycerol (dihexadecanoyl, n-C16:0) → 2-Acyl-sn-glycero-3-phosphoglycerol (n-C16:0) + H+ + Hexadecanoate (n-C16:0) in the periplasm. Phospholipase A1 (phosphatidylglycerol, n-C16:0) (periplasm), no gene assigned.
- H2O + Phosphatidylglycerol (dioctadecanoyl, n-C18:0) → 2-Acyl-sn-glycero-3-phosphoglycerol (n-C18:0) + H+ + Octadecanoate (n-C18:0) in the periplasm. Phospholipase A1 (phosphatidylglycerol, n-C18:0) (periplasm), no gene assigned.
- H2O + 1,2-didodecanoyl-sn-glycerol 3-phosphate → 1-dodecanoyl-sn-glycerol 3-phosphate + Dodecanoate (n-C12:0) + H+ in the periplasm. Phospholipase A2 (phosphatidate, n-C12:0) (periplasm) (EC 3.1.1.4), no gene assigned.
- 1-dodecanoyl-sn-glycerol 3-phosphate + H2O → Dodecanoate (n-C12:0) + Glycerol 3-phosphate + H+ in the periplasm. Lysophospholipase L1 (2-acylglycerophosphotidate, n-C12:0) (periplasm) (EC 3.1.1.5), encoded by WP_042246378.1.
- H2O + 1,2-ditetradecanoyl-sn-glycerol 3-phosphate → 1-tetradecanoyl-sn-glycerol 3-phosphate + H+ + Tetradecanoate (n-C14:0) in the periplasm. Phospholipase A2 (phosphatidate, n-C14:0) (periplasm) (EC 3.1.1.4), no gene assigned.
- 1-tetradecanoyl-sn-glycerol 3-phosphate + H2O → Glycerol 3-phosphate + H+ + Tetradecanoate (n-C14:0) in the periplasm. Lysophospholipase L1 (2-acylglycerophosphotidate, n-C14:0) (periplasm) (EC 3.1.1.5), encoded by WP_042246378.1.
- H2O + 1,2-dihexadec-9-enoyl-sn-glycerol 3-phosphate → 1-hexadec-9-enoyl-sn-glycerol 3-phosphate + H+ + Hexadecenoate (n-C16:1) in the periplasm. Phospholipase A2 (phosphatidate, n-C16:1) (periplasm), no gene assigned.
- 1-hexadec-9-enoyl-sn-glycerol 3-phosphate + H2O → Glycerol 3-phosphate + H+ + Hexadecenoate (n-C16:1) in the periplasm. Lysophospholipase L1 (2-acylglycerophosphotidate, n-C16:1) (periplasm), encoded by WP_042246378.1.
- H2O + 1,2-dioctadecanoyl-sn-glycerol 3-phosphate → 1-octadecanoyl-sn-glycerol 3-phosphate + H+ + Octadecanoate (n-C18:0) in the periplasm. Phospholipase A2 (phosphatidate, n-C18:0) (periplasm) (EC 3.1.1.4), no gene assigned.
- 1-octadecanoyl-sn-glycerol 3-phosphate + H2O → Glycerol 3-phosphate + H+ + Octadecanoate (n-C18:0) in the periplasm. Lysophospholipase L1 (2-acylglycerophosphotidate, n-C18:0) (periplasm) (EC 3.1.1.5), encoded by WP_042246378.1.
- H2O + 1,2-dioctadec-11-enoyl-sn-glycerol 3-phosphate → 1-octadec-11-enoyl-sn-glycerol 3-phosphate + H+ + Octadecenoate (n-C18:1) in the periplasm. Phospholipase A2 (phosphatidate, n-C18:1) (periplasm), no gene assigned.
- 1-octadec-11-enoyl-sn-glycerol 3-phosphate + H2O → Glycerol 3-phosphate + H+ + Octadecenoate (n-C18:1) in the periplasm. Lysophospholipase L1 (2-acylglycerophosphotidate, n-C18:1) (periplasm), encoded by WP_042246378.1.
- H2O + Phosphatidylethanolamine (dioctadecanoyl, n-C18:0) → 1-Acyl-sn-glycero-3-phosphoethanolamine (n-C18:0) + H+ + Octadecanoate (n-C18:0) in the periplasm. Phospholipase A2 (phosphatidylethanolamine, n-C18:0) (periplasm), no gene assigned.
- 1-Acyl-sn-glycero-3-phosphoethanolamine (n-C18:0) + H2O → Sn-Glycero-3-phosphoethanolamine + H+ + Octadecanoate (n-C18:0) in the periplasm. Lysophospholipase L1 (2-acylglycerophosphoethanolamine, n-C18:0) (periplasm), encoded by WP_042246378.1.
- H2O + Phosphatidylglycerol (ditetradec-7-enoyl, n-C14:1) → 1-Acyl-sn-glycero-3-phosphoglycerol (n-C14:1) + H+ + Tetradecenoate (n-C14:1) in the periplasm. Phospholipase A2 (phosphatidylglycerol, n-C14:1) (periplasm), no gene assigned.
- 1-Acyl-sn-glycero-3-phosphoglycerol (n-C14:1) + H2O → Glycerophosphoglycerol + H+ + Tetradecenoate (n-C14:1) in the periplasm. Lysophospholipase L1 (2-acylglycerophosphoglycerol, n-C14:1) (periplasm), encoded by WP_042246378.1.
- H2O + Phosphatidylglycerol (dihexadec-9-enoyl, n-C16:1) → 1-Acyl-sn-glycero-3-phosphoglycerol (n-C16:1) + H+ + Hexadecenoate (n-C16:1) in the periplasm. Phospholipase A2 (phosphatidylglycerol, n-C16:1) (periplasm), no gene assigned.
- 1-Acyl-sn-glycero-3-phosphoglycerol (n-C16:1) + H2O → Glycerophosphoglycerol + H+ + Hexadecenoate (n-C16:1) in the periplasm. Lysophospholipase L1 (2-acylglycerophosphoglycerol, n-C16:1) (periplasm), encoded by WP_042246378.1.

Genes: WP_042245721.1, WP_042246378.1, WP_042245099.1